Organism: Mus musculus
Source: Rat Genome Database disease ontology annotations
Evidence codes: ISO sequence orthology

Genes annotated directly (3):
- mt-Co1 (cytochrome c oxidase I, mitochondrial): ISO from CTD
- mt-Rnr1 (12S rRNA, mitochondrial): ISO from CTD
- mt-Ts1 (tRNA serine 1, mitochondrial): ISO from CTD

Disease: autosomal-mitochondrial sensorineural deafness
A sensorineural hearing loss characterized by progressive, severe to profound deafness that has material basis in digenic inheritance of mutations in the mitochondrial gene MTRNR1 and an unidentified nuclear gene.
Identifier: DOID:0111752
Synonyms: Sensorineural Deafness, Autosomal-Mitochondrial Type
Parent terms: is a digenic disease; is a sensorineural hearing loss
